TFAP2A acts as a transcriptional repressor during retinoic acid induced cell differentiation

Organism: Mus musculus
Source: Reactome R-MMU-8869496

Inferred computationally, by protein orthology, from the curated human pathway; names of forms and residue numbers follow that pathway's proteins.

Parent pathway: Transcriptional regulation by the AP-2 (TFAP2) family of transcription factors

Evidence (PubMed): 1394192, 17318229, 9840932

Steps:

Step 1. NPM1 binds TFAP2A homodimer
Equation: TFAP2A homodimer + NPM1 → NPM1:TFAP2A homodimer
Location: nucleoplasm
Activated by: atRA
Where:
  TFAP2A homodimer = complex of 2 TFAP2A
  NPM1:TFAP2A homodimer = complex of TFAP2A homodimer, NPM1
  atRA = all-trans-retinoic acid
Evidence (PubMed): 17318229
Follows, from another pathway: AP-2 (TFAP2) transcription factors form homo- and heterodimers (in Activation of the TFAP2 (AP-2) family of transcription factors)

Genes (2): Npm1, Tfap2a